Root gravitropism

Organism: Triticum aestivum
Source: Plant Reactome R-TAE-9928372; GO: gravitropism (GO:0009630)

Inferred computationally, by protein orthology, from the curated rice pathway; names of forms and residue numbers follow that pathway's proteins.

Parent pathway: Gravitropism under normal or artificial gravity environments
Child pathways:
- Starch biosynthesis
- Gravity sensing and statolith sedimentation
- Polar auxin transport
- Root angle formation: elongation and curvature response

Members (sub-pathways included) (207): AGP-L, LOC100037526, LOC100037637, LOC100125708, LOC100125743, LOC100136993, LOC100137008, LOC100192123, LOC101290591, LOC101290630, LOC101290631, LOC123042028, LOC123043005, LOC123043328, LOC123043331, LOC123043677, LOC123044655, LOC123045551, LOC123047259, LOC123049986, LOC123050874, LOC123051182, LOC123051671, LOC123052532, LOC123053932, LOC123054641, LOC123054669, LOC123059980, LOC123060371, LOC123060786, LOC123061130, LOC123061687, LOC123062491, LOC123063735, LOC123063827, LOC123068312, LOC123068901, LOC123070351, LOC123070685, LOC123071298, LOC123074624, LOC123076865, LOC123077429, LOC123079098, LOC123079806, LOC123081042, LOC123081637, LOC123082930, LOC123086053, LOC123086397, LOC123087100, LOC123087994, LOC123091647, LOC123091945, LOC123092501, LOC123095172, LOC123095181, LOC123095182, LOC123095183, LOC123096552, LOC123097414, LOC123097814, LOC123099871, LOC123100234, LOC123100239, LOC123100242, LOC123102624, LOC123103769, LOC123104478, LOC123105627, LOC123110808, LOC123111653, LOC123111988, LOC123112765, LOC123115575, LOC123115577, LOC123117690, LOC123117692, LOC123119061, LOC123119884, LOC123121555, LOC123122245, LOC123123446, LOC123123472, LOC123124462, LOC123126138, LOC123126139, LOC123126145, LOC123127872, LOC123128128, LOC123128383, LOC123129898, LOC123130544, LOC123131609, LOC123134090, LOC123137768, LOC123137895, LOC123137924, LOC123138236, LOC123141400, LOC123141968, LOC123145219, LOC123145499, LOC123147523, LOC123147740, LOC123147790, LOC123148007, LOC123148514, LOC123149334, LOC123149769, LOC123149868, LOC123151415, LOC123151633, LOC123154578, LOC123154930, LOC123157257, LOC123159318, LOC123159571, LOC123160434, LOC123161565, LOC123162636, LOC123163736, LOC123164076, LOC123164512, LOC123164630, LOC123164941, LOC123166016, LOC123167007, LOC123167493, LOC123168065, LOC123168117, LOC123168350, LOC123168481, LOC123169213, LOC123169221, LOC123169852, LOC123172266, LOC123180520, LOC123181829, LOC123181838, LOC123182454, LOC123182489, LOC123182767, LOC123183230, LOC123186045, LOC123187158, LOC123188410, LOC123189823, LOC123190488, LOC123191353, LOC542831, LOC542837, LOC542856, LOC542875, LOC542884, LOC542948, LOC542971, LOC542986, LOC543140, LOC543151, LOC543168, LOC543248, LOC543249, LOC543278, LOC543299, LOC543348, LOC543395, LOC543471, LOC543484, LOC780587, LOC780608, OMT1, TraesCS1A02G353300, TraesCS1A02G407500, TraesCS1A02G415700, TraesCS1B02G362200, TraesCS1B02G449700, TraesCS1D02G350600, TraesCS1D02G359500, TraesCS2A02G121200, TraesCS2A02G310300, TraesCS2B02G491700, TraesCS4A02G032700, TraesCS4A02G106300, TraesCS4A02G344100, TraesCS4A02G345100, TraesCS4A02G390300, TraesCS4D02G047300, TraesCS4D02G271800, TraesCS5A02G102000, TraesCS5B02G528600, TraesCS6D02G223100, TraesCS6D02G223200, TraesCS7A02G189000, TraesCS7A02G272200, TraesCS7A02G287400, TraesCS7A02G549100, TraesCS7A02G549200, TraesCS7B02G018600, TraesCS7B02G034600, TraesCS7B02G169800, TraesCS7B02G178500, TraesCS7B02G472400, TraesCS7B02G472500, TraesCS7D02G535400, TraesCS7D02G535500, TraesCSU02G152500
Oryza sativa Japonica Group genes: CPK13, CPK5, RBOHE, RBOHF